Phospholipid biosynthesis in Neotabrizicola shimadae N10

Genome GCF_019623905.1 (Alphaproteobacteria); 6 of 8 orthologous groups present.

- PlsC, 1-acyl-sn-glycerol-3-phosphate acyltransferase (COG0204; EC 2.3.1.51): JO391_RS05090 (WP_259444827.1, 218 aa), JO391_RS11145 (WP_220660566.1, 273 aa), JO391_RS14850 (WP_220661227.1, 243 aa)
  a 1-acyl-sn-glycero-3-phosphate + an acyl-CoA = a 1,2-diacyl-sn-glycero-3-phosphate + CoA
- CdsA, CDP-diglyceride synthetase (COG0575; EC 2.7.7.41): JO391_RS08420 (WP_220664078.1, 261 aa)
  a 1,2-diacyl-sn-glycero-3-phosphate + CTP + H(+) = a CDP-1,2-diacyl-sn-glycerol + diphosphate
- Cls, Phosphatidylserine/phosphatidylglycerophosphate/cardiolipin synthase (COG1502; EC 2.7.8.8): JO391_RS01020 (WP_220662366.1, 478 aa), JO391_RS11820 (WP_220660691.1, 481 aa), JO391_RS17720 (WP_220661750.1, 1132 aa)
  a CDP-1,2-diacyl-sn-glycerol + L-serine = a 1,2-diacyl-sn-glycero-3-phospho-L-serine + CMP + H(+)
- Psd, Phosphatidylserine decarboxylase (COG0688; EC 4.1.1.65): JO391_RS08700 (WP_220664146.1, 238 aa)
  a 1,2-diacyl-sn-glycero-3-phospho-L-serine + H(+) = a 1,2-diacyl-sn-glycero-3-phosphoethanolamine + CO2
- PgsA, Phosphatidylglycerophosphate synthase (COG0558; EC 2.7.8.5): JO391_RS05100 (WP_259444828.1, 148 aa), JO391_RS11185 (WP_220660574.1, 221 aa), JO391_RS15650 (WP_220661377.1, 201 aa)
  a CDP-1,2-diacyl-sn-glycerol + sn-glycerol 3-phosphate = a 1,2-diacyl-sn-glycero-3-phospho-(1'-sn-glycero-3'-phosphate) + CMP + H(+)
- PgpA, Phosphatidylglycerophosphatase A (COG1267; EC 3.1.3.27): JO391_RS07095 (WP_220663705.1, 163 aa)
  a 1,2-diacyl-sn-glycero-3-phospho-(1'-sn-glycero-3'-phosphate) + H2O = a 1,2-diacyl-sn-glycero-3-phospho-(1'-sn-glycerol) + phosphate
Not found in this genome: PlsB (COG2937), PgpB (COG0671)
